A KEGG organism pathway
Organism: Bubalus kerabau (carabao) (Eukaryotes > Animals > Mammals > Artiodactyla)
Genes are placed on KEGG's reference pathway by orthology. The organism may not use every step.
Only part of this genome's gene assignments is listed here.

## Interactions and regulation (reference wiring, genes placed by orthology)
- Key: -> activation, -| inhibition, => induced expression, =| repressed expression, --- binding, -+- dissociation, ..> indirect effect, -/- lost interaction, ... state change.
- LYN phosphorylates BTK, SYK and CD19
- LYN -> DAPP1 (phosphorylation)
- SYK phosphorylates BLNK and PLCG2
- BLNK --- BTK; GRB2
- BTK phosphorylates PLCG2
- PLCG2 --- BLNK
- PLCG2 is linked to RASGRP3 and PRKCB via Diacylglycerol
- PLCG2 -> D-myo-Inositol 1,4,5-trisphosphate
- PRKCB -> CARD11 (phosphorylation)
- RASGRP3 -> HRAS/KRAS/NRAS
- HRAS/KRAS/NRAS ..> FOS/JUN
- HRAS/KRAS/NRAS -> RAF1
- RAF1 -> MAP2K1/MAP2K2 (phosphorylation)
- MAP2K1/MAP2K2 -> MAPK1/MAPK3 (phosphorylation)
- MAPK1/MAPK3 -> FOS/JUN (phosphorylation)
- GRB2 --- SOS2/SOS1
- SOS2/SOS1 -> RASGRP3
- DAPP1 -> RAC1/RAC2
- CD19 -> PIK3CA group (PIK3CA, PIK3CB, PIK3CD, PIK3R2, PIK3R1, PIK3R3); VAV2/VAV1/VAV3
- PIK3CA group is linked to AKT2/AKT1/AKT3 via Phosphatidylinositol-3,4,5-trisphosphate
- AKT2/AKT1/AKT3 -| GSK3B (phosphorylation)
- AKT2/AKT1/AKT3 phosphorylates the complex of IKBKB + IKBKG + CHUK
- VAV2/VAV1/VAV3 --- BLNK
- VAV2/VAV1/VAV3 -> RAC1/RAC2
- Calcium cation -> PPP3CB group (PPP3CB, PPP3CC, PPP3CA, PPP3R1, PPP3R2)
- PPP3CB group dephosphorylates NFATC2/NFATC1/NFATC3
- INPP5D/INPPL1 -| Phosphatidylinositol-3,4,5-trisphosphate (dephosphorylation)
- the complex of MALT1 + BCL10 + CARD11 -> IKBKG (ubiquitination)
- IKBKB phosphorylates NFKBIB/NFKBIA
- NFKBIB/NFKBIA -+- NFKB1/RELA

## Genes
- PIK3CA (129643848): phosphatidylinositol-4,5-bisphosphate 3-kinase catalytic subunit alpha/beta/delta [K00922; EC 2.7.1.153]
- PIK3CB (129644127): phosphatidylinositol-4,5-bisphosphate 3-kinase catalytic subunit alpha/beta/delta [K00922; EC 2.7.1.153]
- PIK3CD (129653077): phosphatidylinositol-4,5-bisphosphate 3-kinase catalytic subunit alpha/beta/delta [K00922; EC 2.7.1.153]
- NFKB1 (129657537): nuclear factor NF-kappa-B p105 subunit [K02580]
- NFKBIB (129631011): NF-kappa-B inhibitor beta [K02581]
- PIK3R2 (129623668): phosphoinositide-3-kinase regulatory subunit alpha/beta/delta [K02649]
- PIK3R1 (129633234): phosphoinositide-3-kinase regulatory subunit alpha/beta/delta [K02649]
- PIK3R3 (129655509): phosphoinositide-3-kinase regulatory subunit alpha/beta/delta [K02649]
- HRAS (129652171): GTPase HRas [K02833]
- GSK3B (129643572): glycogen synthase kinase 3 beta [K03083; EC 2.7.11.26]
- INPP5D (129655732): phosphatidylinositol-3,4,5-trisphosphate 5-phosphatase 1 [K03084; EC 3.1.3.86]
- SOS2 (129621308): son of sevenless [K03099]
- SOS1 (129622942): son of sevenless [K03099]
- CR2 (129652805): complement receptor type 2 [K04012]
- PPP3CB (129620024): serine/threonine-protein phosphatase 2B catalytic subunit [K04348; EC 3.1.3.16]
- PPP3CC (129650338): serine/threonine-protein phosphatase 2B catalytic subunit [K04348; EC 3.1.3.16]
- PPP3CA (129657531): serine/threonine-protein phosphatase 2B catalytic subunit [K04348; EC 3.1.3.16]
- GRB2 (129648635): growth factor receptor-bound protein 2 [K04364]
- RAF1 (129634939): RAF proto-oncogene serine/threonine-protein kinase [K04366; EC 2.7.11.1]
- MAP2K1 (129620923): mitogen-activated protein kinase kinase 1 [K04368; EC 2.7.12.2]
- MAP2K2 (129627606): mitogen-activated protein kinase kinase 2 [K04369; EC 2.7.12.2]
- MAPK1 (129629641): mitogen-activated protein kinase 1/3 [K04371; EC 2.7.11.24]
- MAPK3 (129637806): mitogen-activated protein kinase 1/3 [K04371; EC 2.7.11.24]
- FOS (129621813): proto-oncogene protein c-fos [K04379]
- RAC1 (129638016): Ras-related C3 botulinum toxin substrate 1 [K04392]
- NFATC1 (129636252): nuclear factor of activated T-cells, cytoplasmic 1 [K04446]
- JUN (129655379): transcription factor AP-1 [K04448]
- AKT2 (129630832): RAC serine/threonine-protein kinase [K04456; EC 2.7.11.1]
- AKT1 (129633877): RAC serine/threonine-protein kinase [K04456; EC 2.7.11.1]
- AKT3 (129652971): RAC serine/threonine-protein kinase [K04456; EC 2.7.11.1]
- CHUK (129636846): inhibitor of nuclear factor kappa-B kinase subunit alpha [K04467; EC 2.7.11.10]
- NFKBIA (129634376): NF-kappa-B inhibitor alpha [K04734]
- RELA (129652322): transcription factor p65 [K04735]
- VAV2 (129623736): guanine nucleotide exchange factor VAV [K05730]
- VAV1 (129626742): guanine nucleotide exchange factor VAV [K05730]
- VAV3 (129655034): guanine nucleotide exchange factor VAV [K05730]
- LYN (129626690): tyrosine-protein kinase Lyn [K05854; EC 2.7.10.2]
- SYK (129650528): spleen tyrosine kinase [K05855; EC 2.7.10.2]
- PLCG2 (129630901): phosphatidylinositol phospholipase C, gamma-2 [K05859; EC 3.1.4.11]
- PPP3R1 (129623273): serine/threonine-protein phosphatase 2B regulatory subunit [K06268]
- PPP3R2 (129650561): serine/threonine-protein phosphatase 2B regulatory subunit [K06268]
- CD19 (129637648): B-lymphocyte antigen CD19 [K06465]
- CD22 (129631442): CD22 antigen [K06467]
- CD81 (129652213): CD81 antigen [K06508]
- IKBKB (129642972): inhibitor of nuclear factor kappa-B kinase subunit beta [K07209; EC 2.7.11.10]
- IKBKG (129639558): inhibitor of nuclear factor kappa-B kinase subunit gamma [K07210]
- CARD11 (129637379): caspase recruitment domain-containing protein 11 [K07367]
- BCL10 (129655200): B-cell CLL/lymphoma 10 [K07368]
- MALT1 (129636272): mucosa-associated lymphoid tissue lymphoma translocation protein 1 [K07369; EC 3.4.22.-]
- BTK (129639810): Bruton agammaglobulinemia tyrosine kinase [K07370; EC 2.7.10.2]
- BLNK (129637104): B-cell linker protein [K07371]
- KRAS (129646279): GTPase KRas [K07827]
- NRAS (129654901): GTPase NRas [K07828]
- RAC2 (129647002): Ras-related C3 botulinum toxin substrate 2 [K07860]
- DAPP1 (129657522): dual adapter for phosphotyrosine and 3-phosphotyrosine and 3-phosphoinositide [K12229]
- RASGRP3 (129622907): RAS guanyl-releasing protein 3 [K12362]
- INPPL1 (129629169): phosphatidylinositol-3,4,5-trisphosphate 5-phosphatase 2 [K15909; EC 3.1.3.86]
- NFATC2 (129626107): nuclear factor of activated T-cells, cytoplasmic 2 [K17332]
- NFATC3 (129631987): nuclear factor of activated T-cells, cytoplasmic 3 [K17333]
- PRKCB (129637479): classical protein kinase C beta type [K19662; EC 2.7.11.13]

The pathway described above: B cell receptor signaling pathway - Bubalus kerabau (carabao)
KEGG pathway bke04662
Class: Organismal Systems > Immune system
